Organism: Neoluteolibacter luteus. Proteins placed by automatic annotation (unreviewed entries).

Member: lipid IVA 3-deoxy-D-manno-octulosonic acid transferase (EC 2.4.99.12). Genes: HHL09_22580 (A0A858RPA3)
  lipid IVA (E. coli) + CMP-3-deoxy-beta-D-manno-octulosonate = alpha-Kdo-(2->6)-lipid IVA (E. coli) + CMP + H(+) [RHEA:28066]

Pathway: LPS core biosynthesis (bacterial outer membrane biogenesis) in Neoluteolibacter luteus.
